Polypeptide chain elongation in Sphingopyxis terrae subsp. ummariensis

Class: Protein biosynthesis. Proteins placed by automatic annotation (unreviewed entries).

Other members. Genes: efp (SAMN06295984_0070, A0A1Y6E5Z4)
